L-threonine degradation via oxydo-reductase pathway in Gemmobacter caeni

Class: Amino-acid degradation. Proteins placed by automatic annotation (unreviewed entries).

Sub-pathway: glycine from L-threonine
Step 2 of 2: glycine C-acetyltransferase (EC 2.3.1.29). Genes: kbl (C8N34_101370, A0A2T6BBK9)
  glycine + acetyl-CoA = (2S)-2-amino-3-oxobutanoate + CoA [RHEA:20736]
